Thiamine diphosphate biosynthesis in Fusarium sporotrichioides

Class: Cofactor biosynthesis. Proteins placed by automatic annotation (unreviewed entries).

Sub-pathway: thiamine diphosphate from thiamine
Step 1 of 1: thiamine diphosphokinase (EC 2.7.6.2). Genes: FSPOR_9908 (A0A395RP02)
  thiamine + ATP = thiamine diphosphate + AMP + H(+) [RHEA:11576]

Sub-pathway: thiamine phosphate from 4-amino-2-methyl-5-diphosphomethylpyrimidine and 4-methyl-5-(2-phosphoethyl)-thiazole
Step 1 of 1: thiamine phosphate synthase (EC 2.5.1.3); hydroxyethylthiazole kinase (EC 2.7.1.50). Genes: FSPOR_122 (A0A395SWR0)
  4-methyl-5-(2-phosphooxyethyl)-thiazole + 4-amino-2-methyl-5-(diphosphooxymethyl)pyrimidine + H(+) = thiamine phosphate + diphosphate [RHEA:22328]
  2-[(2R,5Z)-2-carboxy-4-methylthiazol-5(2H)-ylidene]ethyl phosphate + 4-amino-2-methyl-5-(diphosphooxymethyl)pyrimidine + 2 H(+) = thiamine phosphate + CO2 + diphosphate [RHEA:47844]
  2-(2-carboxy-4-methylthiazol-5-yl)ethyl phosphate + 4-amino-2-methyl-5-(diphosphooxymethyl)pyrimidine + 2 H(+) = thiamine phosphate + CO2 + diphosphate [RHEA:47848]
  5-(2-hydroxyethyl)-4-methylthiazole + ATP = 4-methyl-5-(2-phosphooxyethyl)-thiazole + ADP + H(+) [RHEA:24212]

Not placed at a step:
Member. Genes: FSPOR_4921 (A0A395S9G5)
  N(6)-(pyridoxal phosphate)-L-lysyl-[4-amino-5-hydroxymethyl-2-methylpyrimidine phosphate synthase] + L-histidyl-[4-amino-5-hydroxymethyl-2-methylpyrimidine phosphate synthase] + 2 Fe(3+) + 4 H2O = L-lysyl-[4-amino-5-hydroxymethyl-2-methylpyrimidine phosphate synthase] + (2S)-2-amino-5-hydroxy-4-oxopentanoyl-[4-amino-5-hydroxymethyl-2-methylpyrimidine phosphate synthase] + 4-amino-2-methyl-5-(phosphooxymethyl)pyrimidine + 3-oxopropanoate + 2 Fe(2+) + 2 H(+) [RHEA:65756]
